PTK2B: predicted functional interactions
Reactome functional interaction network. Organism: Homo sapiens.

PTK2B has a predicted functional interaction (classifier score) with CBL (0.94), DLG4 (0.94), ERBB2 (0.91), ERBB3 (0.91), ERBB4 (0.89), GNA13 (0.91), JAK2 (0.91), LPXN (0.91), NPHP4 (0.91), PTEN (0.92), PTPN6 (0.91), RASA1 (0.94), SH3KBP1 (0.91), SORBS2 (0.91), VAV1 (0.92).